A KEGG organism pathway
Organism: Haemophilus seminalis (Prokaryotes > Bacteria > other Gammaproteobacteria > Haemophilus)
The steps and any description are KEGG's general ones. This genome's genes are matched to them by orthology.

Genes
* rpoB (L3077_02695): DNA-directed RNA polymerase subunit beta [K03043; EC 2.7.7.6]
* rpoC (L3077_02700): DNA-directed RNA polymerase subunit beta' [K03046; EC 2.7.7.6]
* rpoA (L3077_02995): DNA-directed RNA polymerase subunit alpha [K03040; EC 2.7.7.6]
* rpoZ (L3077_05345): DNA-directed RNA polymerase subunit omega [K03060; EC 2.7.7.6]

The pathway described above: RNA polymerase - Haemophilus seminalis
KEGG pathway hsem03020
Class: Genetic Information Processing > Transcription
